Organism: Suicoccus acidiformans. Proteins placed by automatic annotation (unreviewed entries).

Sub-pathway: AMP from ADP
Step 1 of 1: adenylate kinase (EC 2.7.4.3). Genes: adk (CL176_11105, A0A347WN40)
  AMP + ATP = 2 ADP [RHEA:12973]

Sub-pathway: AMP from adenine
Step 1 of 1: adenine phosphoribosyltransferase (EC 2.4.2.7). Genes: apt (CL176_07810, A0A347WLF2)
  AMP + diphosphate = 5-phospho-alpha-D-ribose 1-diphosphate + adenine [RHEA:16609]

Pathway: AMP biosynthesis via salvage pathway (purine metabolism) in Suicoccus acidiformans.
